Organism: Chenopodium quinoa. Proteins placed by automatic annotation (unreviewed entries).

Sub-pathway: phosphatidylethanolamine from CDP-diacylglycerol
Step 1 of 2: CDP-diacylglycerol--serine O-phosphatidyltransferase (EC 2.7.8.8). Genes: AUR62002771 (A0A803KUR3), AUR62037259 (A0A803MYH9)
  a CDP-1,2-diacyl-sn-glycerol + L-serine = a 1,2-diacyl-sn-glycero-3-phospho-L-serine + CMP + H(+) [RHEA:16913]

Sub-pathway: phosphatidylethanolamine from ethanolamine
Step 2 of 3: ethanolamine-phosphate cytidylyltransferase (EC 2.7.7.14). Genes: LOC110727987 (A0A803LA78), LOC110689739 (A0A803M995)
  phosphoethanolamine + CTP + H(+) = CDP-ethanolamine + diphosphate [RHEA:24592]

Not placed at a step:
Other members. Genes: AUR62007103 (A0A803L5G4), AUR62019966 (A0A803LWW5), LOC110692296 (A0A803MPQ3)

Pathway: phosphatidylethanolamine biosynthesis (phospholipid metabolism) in Chenopodium quinoa.
